Two-component system - Klebsiella oxytoca KONIH1
KEGG pathway kok02020
Organism: Klebsiella oxytoca KONIH1 (Prokaryotes > Bacteria > Enterobacteria > Klebsiella)
The steps and any description are KEGG's general ones. This genome's genes are matched to them by orthology.
Class: Environmental Information Processing > Signal transduction

Two-component signal transduction systems enable bacteria to sense, respond, and adapt to changes in their environment or in their intracellular state. Each two-component system consists of a sensor protein-histidine kinase (HK) and a response regulator (RR). In the prototypical two-component pathway, the sensor HK phosphorylates its own conserved His residue in response to a signal(s) in the environment. Subsequently, the phosphoryl group of HK is transferred onto a specific Asp residue on the RR. The activated RR can then effect changes in cellular physiology, often by regulating gene expression. Two-component pathways thus often enable cells to sense and respond to stimuli by inducing changes in transcription.

Interactions and regulation (reference wiring, genes placed by orthology):
  Orthophosphate is linked to phoR (relation type not given).
  phoR activates KONIH1_06410 [phoB] by phosphorylation.
  KONIH1_06410 [phoB] induces expression of KONIH1_06340 [ALP].
  Nitrate/Nitrite is linked to KONIH1_17140 [narX] (relation type not given).
  KONIH1_17140 [narX] activates KONIH1_17145 [narL] by phosphorylation.
  KONIH1_17145 [narL] represses expression of KONIH1_02400 [frdA], KONIH1_02395 [frdB], KONIH1_02390 [frdC] and KONIH1_02385 [frdD].
  KONIH1_17145 [narL] induces expression of narZ, narH, KONIH1_17120 [narJ]/KONIH1_14055 [narJ], narI, KONIH1_14090 [fdnG]/KONIH1_14095 [fdnG], KONIH1_14100 [fdnH] and KONIH1_14105 [fdnI].
  Magnesium cation is linked to KONIH1_11535 [phoQ] (relation type not given).
  KONIH1_11535 [phoQ] activates KONIH1_19585 [phoP]/KONIH1_11540 [phoP] by phosphorylation.
  KONIH1_19585 [phoP]/KONIH1_11540 [phoP] induces expression of KONIH1_11865 [phoN].
  Polymyxin B is linked to KONIH1_11535 [phoQ] (relation type not given).
  Potassium cation is linked to envZ (relation type not given).
  envZ activates ompR by phosphorylation.
  ompR induces expression of KONIH1_20315 [ompC] and KONIH1_10185 [ompF]/KONIH1_18845 [ompF].
  D-Glucose 6-phosphate is linked to KONIH1_29000 [uhpC]/KONIH1_07975 [uhpC]/KONIH1_06230 [uhpC] (relation type not given).
  KONIH1_29000 [uhpC]/KONIH1_07975 [uhpC]/KONIH1_06230 [uhpC] activates KONIH1_29005 [uhpB].
  KONIH1_29005 [uhpB] activates KONIH1_29010 [uhpA] by phosphorylation.
  KONIH1_29010 [uhpA] induces expression of uhpT.
  L-Fucose is linked to KONIH1_06235 [fusK] (relation type not given).
  KONIH1_06235 [fusK] activates KONIH1_06240 [fusR] by phosphorylation.
  KONIH1_15925 [rstB] activates KONIH1_15905 [rstA] by phosphorylation.
  cpxA activates KONIH1_00425 [cpxR] by phosphorylation.
  KONIH1_00425 [cpxR] induces expression of KONIH1_05140 [degP] and KONIH1_25920 [mzrA].
  KONIH1_25920 [mzrA] activates envZ.
  KONIH1_04130 [creC] activates KONIH1_04125 [creB] by phosphorylation.
  D-Glucose is linked to the complex of KONIH1_20330 [rcsC] + rcsF (relation type not given).
  The complex of KONIH1_20330 [rcsC] + rcsF activates KONIH1_20320 [rcsD] by phosphorylation.
  KONIH1_20320 [rcsD] activates the complex of rcsA + KONIH1_20325 [rcsB] by phosphorylation.
  KONIH1_18750 [sdiA]/KONIH1_19635 [sdiA] activates sirA.
  KONIH1_22850 [csrA] induces expression of KONIH1_23585 [barA].
  KONIH1_23585 [barA] activates sirA by phosphorylation.
  Fe3+ is linked to KONIH1_08970 [basS] (relation type not given).
  KONIH1_08970 [basS] activates KONIH1_08975 [basR] by phosphorylation.
  KONIH1_08975 [basR] induces expression of KONIH1_27605 [arnB].
  Copper is linked to KONIH1_24550 [cusS]/KONIH1_29515 [cusS]/KONIH1_29595 [cusS] (relation type not given).
  KONIH1_24550 [cusS]/KONIH1_29515 [cusS]/KONIH1_29595 [cusS] activates KONIH1_24545 [cusR]/KONIH1_29520 [cusR]/KONIH1_29590 [cusR] by phosphorylation.
  KONIH1_24545 [cusR]/KONIH1_29520 [cusR]/KONIH1_29590 [cusR] induces expression of KONIH1_29525 [cusC], KONIH1_29530 [cusF]/KONIH1_15250 [cusF], KONIH1_29535 [cusB]/KONIH1_15240 [cusB] and KONIH1_29540 [cusA]/KONIH1_15235 [cusA].
  KONIH1_19695 [baeS] activates KONIH1_19700 [baeR] by phosphorylation.
  KONIH1_19700 [baeR] induces expression of KONIH1_19690 [mdtD] and KONIH1_21290 [acrD].
  KONIH1_19700 [baeR] represses expression of KONIH1_19675 [mdtA], KONIH1_19680 [mdtB] and KONIH1_19685 [mdtC].
  KONIH1_22510 [evgS] activates KONIH1_22515 [evgA] by phosphorylation.
  L-Noradrenaline/L-Adrenaline activates KONIH1_25480 [qseC].
  KONIH1_25480 [qseC] activates KONIH1_25475 [qseB] by phosphorylation.
  Potassium cation activates KONIH1_08465 [kdpD].
  KONIH1_08465 [kdpD] activates KONIH1_08460 [kdpE] by phosphorylation.
  KONIH1_08460 [kdpE] induces expression of KONIH1_08480 [kdpA], KONIH1_08475 [kdpB] and KONIH1_08470 [kdpC].
  Ubiquinone/Menaquinone/2-Demethylmenaquinone inhibits KONIH1_26365 [arcB].
  KONIH1_26365 [arcB] activates KONIH1_04140 [arcA] by phosphorylation.
  Bacitracin/Ramoplanin A2/Vancomycin is linked to KONIH1_22295 [liaS] (relation type not given).
  KONIH1_20440 [tctE] activates KONIH1_20445 [tctD] by phosphorylation.
  KONIH1_20445 [tctD] induces expression of KONIH1_20460 [tctA], KONIH1_20455 [tctB] and KONIH1_20450 [tctC].
  KONIH1_05165 [glnD] activates KONIH1_21675 [glnB].
  KONIH1_21675 [glnB] activates glnL.
  glnL activates glnG by phosphorylation.
  glnG induces expression of glnA.
  Zinc cation/Lead is linked to KONIH1_01530 [zraS] (relation type not given).
  KONIH1_01530 [zraS] activates KONIH1_01535 [zraR] by phosphorylation.
  KONIH1_01535 [zraR] induces expression of zraP.
  Nitrogen is linked to glnL (relation type not given).
  KONIH1_14660 [pgtC] activates KONIH1_14655 [pgtB].
  KONIH1_14655 [pgtB] activates KONIH1_14650 [pgtA] by phosphorylation.
  KONIH1_14650 [pgtA] induces expression of KONIH1_14665 [pgtP].
  L-Noradrenaline/L-Adrenaline is linked to KONIH1_25480 [qseC] (relation type not given).
  KONIH1_25480 [qseC] indirectly activates KONIH1_21690 [glrK].
  KONIH1_21690 [glrK] activates the complex of KONIH1_21680 [glrR] + KONIH1_26330 [rpoN] by phosphorylation.
  Citrate is linked to KONIH1_04335 [dpiB]/KONIH1_04460 [dpiB] (relation type not given).
  KONIH1_04335 [dpiB]/KONIH1_04460 [dpiB] activates dpiA by phosphorylation.
  dpiA induces expression of KONIH1_04360 [citC], KONIH1_04365 [citD], KONIH1_04370 [citE], KONIH1_04375 [citF], KONIH1_04470 [citX] and KONIH1_04380 [citG].
  Fumarate is linked to KONIH1_15755 [dcuS] (relation type not given).
  KONIH1_15755 [dcuS] activates KONIH1_18170 [dcuR]/KONIH1_15760 [dcuR] by phosphorylation.
  KONIH1_18170 [dcuR]/KONIH1_15760 [dcuR] induces expression of KONIH1_01435 [dcuB].
  Tetrathionate is linked to KONIH1_14805 [ttrS] (relation type not given).
  KONIH1_14805 [ttrS] activates KONIH1_14800 [ttrR] by phosphorylation.
  KONIH1_14800 [ttrR] induces expression of KONIH1_14820 [ttrA], KONIH1_14810 [ttrB] and KONIH1_14815 [ttrC].

Genes:
  phoR (KONIH1_06415): phosphate regulon sensor protein [K07636; EC 2.7.13.3]
  KONIH1_06410: transcriptional regulator PhoB [K07657]
  KONIH1_06340: alkaline phosphatase [K01077; EC 3.1.3.1]
  KONIH1_29265: phosphate ABC transporter substrate-binding protein [K02040]
  KONIH1_11535: sensor protein PhoQ [K07637; EC 2.7.13.3]
  KONIH1_19585: chemotaxis protein CheY [K07660]
  KONIH1_11540: transcriptional regulator [K07660]
  KONIH1_11865: acid phosphatase [K09474; EC 3.1.3.2]
  envZ (KONIH1_27805): osmolarity sensor protein [K07638; EC 2.7.13.3]
  ompR (KONIH1_27800): osmolarity response regulator [K07659]
  KONIH1_20315: membrane protein [K09475]
  KONIH1_10185: membrane protein [K09476]
  KONIH1_18845: membrane protein [K09476]
  cpxA (KONIH1_00420): two-component sensor protein [K07640; EC 2.7.13.3]
  KONIH1_00425: transcriptional regulator [K07662]
  KONIH1_25920: EnvZ/OmpR regulon moderator [K25864]
  KONIH1_15925: sensor protein RstB [K07639; EC 2.7.13.3]
  KONIH1_15905: transcriptional regulator [K07661]
  KONIH1_05140: serine endoprotease [K04771; EC 3.4.21.107]
  KONIH1_04130: histidine kinase [K07641; EC 2.7.13.3]
  KONIH1_04125: transcriptional regulator [K07663]
  KONIH1_19695: histidine kinase [K07642; EC 2.7.13.3]
  KONIH1_19700: transcriptional regulator [K07664]
  KONIH1_19675: multidrug transporter [K07799]
  KONIH1_19680: multidrug transporter [K07788]
  KONIH1_19685: multidrug transporter [K07789]
  KONIH1_19690: transporter [K18326]
  KONIH1_21290: multidrug transporter [K18324]
  KONIH1_08970: sensor protein BasS/PmrB [K07643; EC 2.7.13.3]
  KONIH1_08975: transcriptional regulator [K07771]
  KONIH1_27605: UDP-4-amino-4-deoxy-L-arabinose-oxoglutarate aminotransferase [K07806; EC 2.6.1.87]
  KONIH1_24550: histidine kinase [K07644; EC 2.7.13.3]
  KONIH1_29515: histidine kinase [K07644; EC 2.7.13.3]
  KONIH1_29595: histidine kinase [K07644; EC 2.7.13.3]
  KONIH1_24545: transcriptional regulator [K07665]
  KONIH1_29520: transcriptional regulator [K07665]
  KONIH1_29590: transcriptional regulatory protein PcoR [K07665]
  KONIH1_29525: membrane protein [K07796]
  KONIH1_29530: copper ABC transporter substrate-binding protein [K07810]
  KONIH1_15250: copper-binding protein [K07810]
  KONIH1_29535: copper resistance protein [K07798]
  KONIH1_15240: cobalt transporter [K07798]
  KONIH1_29540: cation transporter [K07787]
  KONIH1_15235: cation transporter [K07787]
  KONIH1_25480: sensor protein QseC [K07645; EC 2.7.13.3]
  KONIH1_25475: transcriptional regulator [K07666]
  KONIH1_08465: sensor protein KdpD [K07646; EC 2.7.13.3]
  KONIH1_08460: transcriptional regulator [K07667]
  KONIH1_08480: potassium-transporting ATPase subunit A [K01546]
  KONIH1_08475: potassium-transporting ATPase subunit B [K01547; EC 7.2.2.6]
  KONIH1_08470: potassium-transporting ATPase subunit C [K01548]
  KONIH1_26365: aerobic respiration control sensor protein ArcB [K07648; EC 2.7.13.3]
  KONIH1_04140: TorR family transcriptional regulator [K07773]
  KONIH1_20440: histidine kinase [K07649; EC 2.7.13.3]
  KONIH1_20445: transcriptional regulator [K07774]
  KONIH1_20460: tripartite tricarboxylate transporter TctA [K07793]
  KONIH1_20455: membrane protein [K07794]
  KONIH1_20450: tricarboxylic transport membrane protein [K07795]
  dnaA (KONIH1_29170): chromosomal replication initiation protein [K02313]
  KONIH1_12060: outer membrane receptor protein [K19611]
  KONIH1_07840: outer membrane receptor protein [K19611]
  KONIH1_01960: outer membrane receptor protein [K19611]
  KONIH1_04335: histidine kinase [K07700; EC 2.7.13.3]
  KONIH1_04460: histidine kinase [K07700; EC 2.7.13.3]
  dpiA (KONIH1_04330): two-component response regulator DpiA [K07702]
  dpiA (KONIH1_04455): two-component response regulator DpiA [K07702]
  KONIH1_04360: [citrate [pro-3S]-lyase] ligase [K01910; EC 6.2.1.22]
  KONIH1_04365: citrate lyase subunit gamma [K01646]
  KONIH1_04370: citrate lyase subunit beta [K01644; EC 4.1.3.34]
  KONIH1_04375: citrate lyase subunit alpha [K01643; EC 2.8.3.10]
  KONIH1_04470: apo-citrate lyase phosphoribosyl-dephospho-CoA transferase [K05964; EC 2.7.7.61]
  KONIH1_04380: 2-(5'-triphosphoribosyl)-3'-dephospho CoA synthase [K05966; EC 2.4.2.52]
  KONIH1_15755: histidine kinase [K07701; EC 2.7.13.3]
  KONIH1_18170: transcriptional regulator [K07703]
  KONIH1_15760: transcriptional regulator [K07703]
  KONIH1_01435: C4-dicarboxylate transporter [K07792]
  KONIH1_18165: malate dehydrogenase [K00027; EC 1.1.1.38]
  KONIH1_14205: NAD-dependent malic enzyme [K00027; EC 1.1.1.38]
  KONIH1_18155: malate permease [K11616]
  KONIH1_17140: nitrate/nitrite sensor protein NarX [K07673; EC 2.7.13.3]
  KONIH1_17145: transcriptional regulator NarL [K07684]
  narZ (KONIH1_17130): nitrate reductase [K00370; EC 1.7.5.1, 1.7.99.-]
  narZ (KONIH1_14065): nitrate reductase [K00370; EC 1.7.5.1, 1.7.99.-]
  narH (KONIH1_17125): nitrate reductase [K00371; EC 1.7.5.1, 1.7.99.-]
  narH (KONIH1_14060): nitrate reductase [K00371; EC 1.7.5.1, 1.7.99.-]
  narI (KONIH1_17115): nitrate reductase [K00374; EC 1.7.5.1, 1.7.99.-]
  narI (KONIH1_14050): nitrate reductase [K00374; EC 1.7.5.1, 1.7.99.-]
  KONIH1_17120: nitrate reductase [K00373]
  KONIH1_14055: nitrate reductase [K00373]
  KONIH1_14090: sulfate ABC transporter substrate-binding protein [K08348; EC 1.17.5.3]
  KONIH1_14095: formate dehydrogenase [K08348; EC 1.17.5.3]
  KONIH1_14100: formate dehydrogenase [K08349]
  KONIH1_14105: formate dehydrogenase [K08350]
  KONIH1_02400: fumarate reductase [K00244; EC 1.3.5.1]
  KONIH1_02395: fumarate reductase [K00245; EC 1.3.5.1]
  KONIH1_02390: fumarate reductase [K00246]
  KONIH1_02385: fumarate reductase [K00247]
  KONIH1_29000: regulatory protein UhpC [K07783]
  KONIH1_07975: membrane protein [K07783]
  KONIH1_06230: MFS transporter [K07783]
  KONIH1_29005: histidine kinase [K07675; EC 2.7.13.3]
  KONIH1_29010: transcriptional regulator [K07686]
  uhpT (KONIH1_28995): sugar phosphate antiporter [K07784]
  KONIH1_06235: histidine kinase [K20263; EC 2.7.13.3]
  KONIH1_06240: transcriptional regulator [K20264]
  rcsF (KONIH1_05320): membrane protein [K06080]
  KONIH1_20330: histidine kinase [K07677; EC 2.7.13.3]
  KONIH1_20320: hypothetical protein [K07676; EC 2.7.13.3]
  rcsA (KONIH1_18790): capsule biosynthesis protein CapA [K07781]
  KONIH1_20325: transcriptional regulator [K07687]
  KONIH1_23585: histidine kinase [K07678; EC 2.7.13.3]
  sirA (KONIH1_18740): response regulator [K07689]
  KONIH1_18750: LuxR family transcriptional regulator [K07782]
  KONIH1_19635: LuxR family transcriptional regulator [K07782]
  KONIH1_22850: carbon storage regulator [K03563]
  KONIH1_22510: histidine kinase [K07679; EC 2.7.13.3]
  KONIH1_22515: transcriptional regulator [K07690]
  KONIH1_22295: hypothetical protein [K11617; EC 2.7.13.3]
  KONIH1_18060: spore coat protein [K27078]
  KONIH1_18080: spore coat protein U [K27078]
  KONIH1_18065: spore coat protein U [K27078]
  KONIH1_00265: fimbrial chaperone protein FimC [K07346]
  KONIH1_18070: fimbrial chaperone protein [K07346]
  KONIH1_19070: molecular chaperone FimC [K07346]
  KONIH1_02040: fimbrial assembly protein [K07346]
  KONIH1_20530: long polar fimbrial chaperone LpfB [K07346]
  KONIH1_04925: fimbrial assembly protein [K07347]
  KONIH1_00270: hypothetical protein [K07347]
  KONIH1_20525: fimbrial assembly protein [K07347]
  KONIH1_18075: fimbrial assembly protein [K07347]
  KONIH1_22490: fimbrial protein [K07347]
  KONIH1_22645: export and assembly usher protein of type 1 fimbriae [K07347]
  KONIH1_02340: fimbrial assembly protein [K07347]
  KONIH1_16380: fimbrial assembly protein [K07347]
  KONIH1_19075: fimbrial protein [K07347]
  KONIH1_16840: fimbrial assembly protein [K07347]
  KONIH1_24290: fimbrial protein [K07347]
  KONIH1_02045: membrane protein [K07347]
  KONIH1_05165: protein-PII uridylyltransferase [K00990; EC 2.7.7.59]
  KONIH1_21675: nitrogen regulatory protein P-II 1 [K04751]
  glnL (KONIH1_00035): nitrogen regulation protein NR(II) [K07708; EC 2.7.13.3]
  glnG (KONIH1_00030): nitrogen regulation protein NR(I) [K07712]
  glnA (KONIH1_00040): glutamine synthetase [K01915; EC 6.3.1.2]
  KONIH1_19325: ATPase AAA [K02584]
  KONIH1_01530: sensor protein ZraS [K07709; EC 2.7.13.3]
  KONIH1_01535: transcriptional regulator [K07713]
  zraP (KONIH1_01520): zinc resistance protein [K07803]
  KONIH1_24460: acetyl-CoA acetyltransferase [K00626; EC 2.3.1.9]
  KONIH1_24240: acetyl-CoA acetyltransferase [K00626; EC 2.3.1.9]
  KONIH1_14660: ABC transporter substrate-binding protein [K08478]
  KONIH1_14655: histidine kinase [K08475; EC 2.7.13.3]
  KONIH1_14650: transcriptional regulator [K08476]
  KONIH1_14665: phosphoglycerate transporter [K11382]
  KONIH1_27890: C4-dicarboxylate transporter [K11103]
  KONIH1_26330: RNA polymerase factor sigma-54 [K03092]
  KONIH1_21690: histidine kinase [K07711; EC 2.7.13.3]
  KONIH1_21680: response regulator GlrR [K07715]
  KONIH1_14805: histidine kinase [K13040; EC 2.7.13.3]
  KONIH1_14800: tetrathionate response regulatory protein TtrR [K13041]
  KONIH1_14820: tetrathionate reductase subunit A [K08357]
  KONIH1_14810: tetrathionate reductase subunit B [K08358]
  KONIH1_14815: tetrathionate reductase subunit C [K08359]
  artP (KONIH1_08230): arginine transporter ATP-binding subunit [K10004; EC 7.4.2.1]
  KONIH1_08235: amino acid ABC transporter permease [K10002]
  KONIH1_08240: amino acid ABC transporter permease [K10003]
  KONIH1_08245: amino acid transporter [K10001]
  KONIH1_27035: Crp/Fnr family transcriptional regulator [K10914]
  KONIH1_00935: CarD family transcriptional regulator [K10914]
  KONIH1_08620: glutaminase [K01425; EC 3.5.1.2]
  KONIH1_15300: glutaminase [K01425; EC 3.5.1.2]
  KONIH1_13785: cytochrome D ubiquinol oxidase subunit I [K00425; EC 7.1.1.7]
  KONIH1_08680: cytochrome d terminal oxidase subunit 1 [K00425; EC 7.1.1.7]
  KONIH1_13780: ubiquinol oxidase subunit II [K00426; EC 7.1.1.7]
  KONIH1_16250: ubiquinol oxidase subunit II [K00426; EC 7.1.1.7]
  KONIH1_08685: cytochrome d ubiquinol oxidase subunit 2 [K00426; EC 7.1.1.7]
  KONIH1_25520: membrane protein [K12340]
  KONIH1_19515: polysaccharide export protein Wza [K01991]
  KONIH1_19510: tyrosine protein kinase [K16692; EC 2.7.10.3]
  KONIH1_01005: UDP-N-acetylglucosamine 2-epimerase [K01791; EC 5.1.3.14]
  wecC (KONIH1_01010): UDP-N-acetyl-D-mannosamine dehydrogenase [K02472; EC 1.1.1.336]
  KONIH1_13850: acyl-CoA thioesterase [K01051; EC 3.1.1.11]
  KONIH1_08895: acyl-CoA thioesterase [K01051; EC 3.1.1.11]
  KONIH1_11660: RNA polymerase sigma factor FecI [K23514]
  KONIH1_11655: iron dicitrate transport regulator FecR [K07165]

Compounds on the reference map, across all species:
Oxygen; Orthophosphate; L-Glutamate; D-Glucose; Manganese; Oxaloacetate; Zinc cation; Succinate; L-Aspartate; L-Glutamine; Copper; Nitrite; D-Glucose 6-phosphate; Fumarate; (S)-Malate; Citrate; Acetoacetate; CO; Potassium cation; Nitrate; Hydrogen; Nickel; Magnesium cation; Ubiquinone; Nitric oxide; L-Noradrenaline; Nitrogen; L-Adrenaline; Menaquinone; L-Fucose; Trimethylamine N-oxide; Bacitracin; Tetrathionate; (3R)-3-Hydroxydodecanoyl-[acyl-carrier protein]; 2-Demethylmenaquinone; Fe-enterobactin; Vancomycin; Lead; Polymyxin B; N-(3-(S)-Hydroxybutyryl)homoserine lactone; 3-Hydroxy-palmitic acid methyl ester; Ramoplanin A2; Colistin sulfate; Fe3+; AI-2; 3',5'-Cyclic diGMP; CAI-1; 12-Methyltetradecanoic acid; cis-11-Methyl-2-dodecenoic acid; AIP-1; CSP; AIP-2; AIP-3; AIP-4; AgrD1 peptide

Related pathways:
  Oxidative phosphorylation; Peptidoglycan biosynthesis; Nitrogen metabolism; Bacterial chemotaxis; Flagellar assembly; Bacterial secretion system
